Pathway: Streptomycin biosynthesis - Winogradskyella sp. PG-2
KEGG pathway win00521
Organism: Winogradskyella sp. PG-2 (Prokaryotes > Bacteria > Bacteroidota > Winogradskyella)
Projected from a reference pathway through KEGG orthologs, so not all of it need apply to this organism.
Class: Metabolism > Biosynthesis of other secondary metabolites

dTDP-L-Rha biosynthesis, Glc-1P => dTDP-L-Rha (module M00793, complete in this genome):
Step 1: D-Glucose 1-phosphate => dTDP-glucose. dTTP + D-Glucose 1-phosphate <=> Diphosphate + dTDP-glucose (R02328, EC 2.7.7.24). Catalysed by glucose-1-phosphate thymidylyltransferase: WPG_1343, WPG_1386, WPG_2634.
Step 2: dTDP-glucose => dTDP-4-oxo-6-deoxy-D-glucose. dTDP-glucose <=> dTDP-4-oxo-6-deoxy-D-glucose + H2O (R06513, EC 4.2.1.46). Catalysed by dTDP-glucose 4,6-dehydratase: WPG_1342.
Step 3: dTDP-4-oxo-6-deoxy-D-glucose <=> dTDP-4-dehydro-beta-L-rhamnose (R06514, EC 5.1.3.13). Catalysed by dTDP-4-dehydrorhamnose 3,5-epimerase: WPG_1344.
Step 4: dTDP-4-dehydro-beta-L-rhamnose => dTDP-L-rhamnose. dTDP-L-rhamnose + NADP+ <=> dTDP-4-dehydro-beta-L-rhamnose + NADPH + H+ (R02777, EC 1.1.1.133). Catalysed by dTDP-4-dehydrorhamnose reductase: WPG_1345.

Further reactions:
  D-Glucose 1-phosphate <=> D-Glucose 6-phosphate (R08639, EC 5.4.2.2). Catalysed by phosphoglucomutase: WPG_2583.

Modules complete in this genome:
  dTDP-L-Rha biosynthesis, Glc-1P => dTDP-L-Rha (M00793)
